Hydrolases: acting on carbon-nitrogen bonds, other than peptide bonds (EC 3.5) in the metabolic network rhea_THEKO of Thermococcus kodakarensis (strain ATCC BAA-918 / JCM 12380 / KOD1) (Pyrococcus kodakaraensis (strain KOD1))

- glutaminase: L-glutamine + H2O <=> NH4(+) + L-glutamate [generic compartment 1]. Genes: hisH or pdxT or purQ or pyrG. EC 3.5.1.2, 6.3.4.2, 4.3.3.6
- S-adenosylhomocysteine deaminase: S-adenosyl-L-homocysteine + H(+) + H2O <=> S-inosyl-L-homocysteine + NH4(+) [generic compartment 1]. Genes: TK_RS09465. EC 3.5.4.28
- S-methyl-5'-thioadenosine deaminase: S-methyl-5'-thioadenosine + H(+) + H2O <=> S-methyl-5'-thioinosine + NH4(+) [generic compartment 1]. Genes: TK_RS09465. EC 3.5.4.31
- N(1)-aminopropylagmatine ureohydrolase: urea + spermidine <=> N(1)-(3-aminopropyl)agmatine + H2O [generic compartment 1]. Genes: speB. EC 3.5.3.24
- N,N'-diacetylchitobiose non-reducing end deacetylase: N,N'-diacetylchitobiose + H2O <=> acetate + beta-D-glucosaminyl-(1->4)-N-acetyl-D-glucosamine [generic compartment 1]. Genes: TK_RS08820. EC 3.5.1.136
- dCTP deaminase: H(+) + dCTP + H2O <=> dUTP + NH4(+) [generic compartment 1]. Genes: dcd. EC 3.5.4.13
- protein-glutamine glutaminase: L-glutaminyl-[protein] + H2O <=> L-glutamyl-[protein] + NH4(+) [generic compartment 1]. Genes: cheB or TK_RS03155. EC 3.5.1.44
- [amino group carrier protein]-lysine hydrolase: [amino-group carrier protein]-C-terminal-L-glutamate + L-lysine <=> [amino-group carrier protein]-C-terminal-gamma-(L-lysyl)-L-glutamate + H2O [generic compartment 1]. Genes: TK_RS01340. EC 3.5.1.130
- protein deglycase: L-arginyl-[protein] + lactate <=> N(omega)-(1-hydroxy-2-oxopropyl)-L-arginyl-[protein] + H2O [generic compartment 1]. Genes: pfpI. EC 3.5.1.124
- protein deglycase: N(6)-(1-hydroxy-2-oxopropyl)-L-lysyl-[protein] + H2O <=> L-lysyl-[protein] + lactate [generic compartment 1]. Genes: pfpI. EC 3.5.1.124
- protein deglycase: L-cysteinyl-[protein] + lactate <=> S-(1-hydroxy-2-oxopropyl)-L-cysteinyl-[protein] + H2O [generic compartment 1]. Genes: pfpI. EC 3.5.1.124
- [amino group carrier protein]-ornithine hydrolase: [amino-group carrier protein]-C-terminal-gamma-(L-ornithyl)-L-glutamate + H2O <=> [amino-group carrier protein]-C-terminal-L-glutamate + L-ornithine [generic compartment 1]. Genes: TK_RS01340. EC 3.5.1.132
- protein deglycase: L-arginyl-[protein] + glycolate <=> N(omega)-(1-hydroxy-2-oxoethyl)-L-arginyl-[protein] + H2O [generic compartment 1]. Genes: pfpI. EC 3.5.1.124
- protein deglycase: N(6)-(1-hydroxy-2-oxoethyl)-L-lysyl-[protein] + H2O <=> L-lysyl-[protein] + glycolate [generic compartment 1]. Genes: pfpI. EC 3.5.1.124
- protein deglycase: L-cysteinyl-[protein] + glycolate <=> S-(1-hydroxy-2-oxoethyl)-L-cysteinyl-[protein] + H2O [generic compartment 1]. Genes: pfpI. EC 3.5.1.124
- IMP cyclohydrolase: IMP + H2O <=> 5-formamido-1-(5-phospho-D-ribosyl)imidazole-4-carboxamide [generic compartment 1]. Genes: TK_RS02120. EC 3.5.4.10
- GTP cyclohydrolase IV: GTP + H2O <=> diphosphate + 7,8-dihydroneopterin 2',3'-cyclic phosphate + H(+) + formate [generic compartment 1]. Genes: TK_RS03925. EC 3.5.4.39
- glucosamine-6-phosphate deaminase: beta-D-fructose 6-phosphate + NH4(+) <=> alpha-D-glucosamine 6-phosphate + H2O [generic compartment 1]. Genes: glmD. EC 3.5.99.6
- 5-oxoprolinase (ATP-hydrolyzing): ADP + H(+) + L-glutamate + phosphate <=> ATP + 5-oxo-L-proline + 2 H2O [generic compartment 1]. Genes: TK_RS01660. EC 3.5.2.9
- asparaginase: L-asparagine + H2O <=> L-aspartate + NH4(+) [generic compartment 1]. Genes: TK_RS11300 or TK_RS08265. EC 3.5.1.1
- agmatinase: urea + putrescine <=> agmatine + H2O [generic compartment 1]. Genes: speB. EC 3.5.3.11
- dihydroorotase: (S)-dihydroorotate + H2O <=> N-carbamoyl-L-aspartate + H(+) [generic compartment 1]. Genes: TK_RS09035. EC 3.5.2.3
